DUMP biosynthesis in Arthrobacter psychrolactophilus

Class: Pyrimidine metabolism. Proteins placed by automatic annotation (unreviewed entries).

Sub-pathway: dUMP from dCTP
Step 1 of 1: dCTP deaminase (dUMP-forming) (EC 3.5.4.30). Genes: dcd (CVS30_07660, A0A2V5J880)
  dCTP + 2 H2O = dUMP + NH4(+) + diphosphate [RHEA:19205]

Sub-pathway: dUMP from dCTP (dUTP route)
Step 2 of 2: dUTP diphosphatase (EC 3.6.1.23). Genes: dut (CVS30_10500, A0A2V5IP27)
  dUTP + H2O = dUMP + diphosphate + H(+) [RHEA:10248]
